Acetoin degradation in Salipiger abyssi

Class: Ketone degradation. Proteins placed by automatic annotation (unreviewed entries).

Other members. Genes: Ga0080574_TMP3922 (A0A1P8UY21)
